# Fc gamma R-mediated phagocytosis - Lutra lutra (Eurasian river otter)
KEGG pathway llv04666
Organism: Lutra lutra (Eurasian river otter) (Eukaryotes > Animals > Mammals > Carnivora)
Genes are placed on KEGG's reference pathway by orthology. The organism may not use every step.
Class: Organismal Systems > Immune system

Phagocytosis plays an essential role in host-defense mechanisms through the uptake and destruction of infectious pathogens. Specialized cell types including macrophages, neutrophils, and monocytes take part in this process in higher organisms. After opsonization with antibodies (IgG), foreign extracellular materials are recognized by Fc gamma receptors. Cross-linking of Fc gamma receptors initiates a variety of signals mediated by tyrosine phosphorylation of multiple proteins, which lead through the actin cytoskeleton rearrangements and membrane remodeling to the formation of phagosomes. Nascent phagosomes undergo a process of maturation that involves fusion with lysosomes. The acquisition of lysosomal proteases and release of reactive oxygen species are crucial for digestion of engulfed materials in phagosomes.

Interactions and regulation (reference wiring, genes placed by orthology):
* Key: -> activation, -| inhibition, => induced expression, =| repressed expression, --- binding, -+- dissociation, ..> indirect effect, -/- lost interaction, ... state change.
* PTPRC -> HCK/LYN (dephosphorylation)
* HCK/LYN -> FCGR1A; 125086328 [FCGR3]; GAB2 (phosphorylation)
* GAB2 --- PIK3CA group (PIK3CA, PIK3CB, PIK3CD, PIK3R1, PIK3R2, PIK3R3)
* PIK3CA group -> PLCG1/PLCG2 (binding/association)
* PIK3CA group -> the complex of DNM2 + BIN1/AMPH (indirect effect)
* PIK3CA group -> Phosphatidylinositol-3,4,5-trisphosphate
* Phosphatidylinositol-3,4,5-trisphosphate --- PLCG1/PLCG2
* Phosphatidylinositol-3,4,5-trisphosphate -> PLD1/PLD2; AKT3/AKT1/AKT2
* Phosphatidylinositol-3,4,5-trisphosphate -> MYO10 (indirect effect)
* AKT3/AKT1/AKT2 -> RPS6KB2/RPS6KB1
* PLCG1/PLCG2 -> D-myo-Inositol 1,4,5-trisphosphate; Diacylglycerol
* Diacylglycerol -> PRKCD/PRKCE
* PRKCD/PRKCE -| MARCKS/MARCKSL1 (phosphorylation)
* PRKCD/PRKCE -> RAF1; PLA2G6
* RAF1 -> MAP2K1 (phosphorylation)
* MAP2K1 -> MAPK1/MAPK3 (phosphorylation)
* MAPK1/MAPK3 -> PLA2G4A group (PLA2G4A, PLA2G4D, PLA2G4E, PLA2G4F, 125104288 [PLA2G4])
* PLA2G4A group -> Arachidonate
* PLA2G6 -> Arachidonate
* PLD1/PLD2 -> SPHK1/SPHK2
* PLD1/PLD2 -> Phosphatidate
* Phosphatidate -> PIP5K1B/PIP5K1A; PLPP1/PLPP2/PLPP3
* PLPP1/PLPP2/PLPP3 -> Diacylglycerol
* PIP5K1B/PIP5K1A -> 1-Phosphatidyl-D-myo-inositol 4,5-bisphosphate
* 1-Phosphatidyl-D-myo-inositol 4,5-bisphosphate --- GSN/SCIN (indirect effect)
* 1-Phosphatidyl-D-myo-inositol 4,5-bisphosphate -> WAS
* WAS -> ACTR2 group (ACTR2, ACTR3, ACTR3B, ARPC5L, ARPC5, ARPC4, ARPC3, ARPC1B, ARPC1A, ARPC2, 125103129 [ACTR3], 125105596 [ACTR3], 125091865 [ARPC3], 125089149 [ARPC3], 125082686 [ARPC3], 125100740 [ARPC1A_B], 125100881 [ARPC1A_B], 125087769 [ARPC2])
* SPHK1/SPHK2 -> Sphingosine 1-phosphate
* 125086328 [FCGR3] --- SYK
* 125086328 [FCGR3] --- CRK/CRKL (indirect effect)
* SYK -> PIK3CA group; PLCG1/PLCG2 (phosphorylation)
* SYK -> PLD1/PLD2; ARF6; VAV1/VAV3/VAV2 (indirect effect)
* ARF6 -> PLD1/PLD2; PIP5K1B/PIP5K1A
* VAV1/VAV3/VAV2 -> RAC1/RAC2/125101158 [RAC1]
* VAV1/VAV3/VAV2 -> CDC42/125107993 [CDC42]/125094750 [CDC42] (indirect effect)
* CDC42/125107993 [CDC42]/125094750 [CDC42] -> the complex of WAS + VASP
* RAC1/RAC2/125101158 [RAC1] -> PIP5K1B/PIP5K1A; PAK1
* RAC1/RAC2/125101158 [RAC1] -> WASF1/WASF2/WASF3; ARF6 (indirect effect)
* WASF1/WASF2/WASF3 -> ACTR2 group
* PAK1 -> LIMK1/LIMK2 (phosphorylation)
* LIMK1/LIMK2 -| CFL1/CFL2 (phosphorylation)
* CRK/CRKL -> DOCK1 (binding/association)
* DOCK1 -> RAC1/RAC2/125101158 [RAC1]
* FCGR1A --- SYK
* FCGR1A --- CRK/CRKL (indirect effect)
* LAT --- PIK3CA group
* Calcium cation -> PRKCA/PRKCB/PRKCG; GSN/SCIN
* PRKCA/PRKCB/PRKCG -> PLA2G6; NCF1
* ASAP2/ASAP3/ASAP1 -> ARF6

Genes:
* FCGR1A (125099196): high affinity immunoglobulin gamma Fc receptor I-like isoform X1 [K06498]
* 125086328: low affinity immunoglobulin gamma Fc region receptor III-A [K06463]
* PTPRC (125085450): receptor-type tyrosine-protein phosphatase C-like isoform X1 [K06478; EC 3.1.3.48]
* HCK (125109120): tyrosine-protein kinase HCK isoform X1 [K08893; EC 2.7.10.2]
* LYN (125096997): tyrosine-protein kinase Lyn isoform X1 [K05854; EC 2.7.10.2]
* SYK (125083174): tyrosine-protein kinase SYK isoform X1 [K05855; EC 2.7.10.2]
* PIK3CA (125100627): phosphatidylinositol 4,5-bisphosphate 3-kinase catalytic subunit alpha isoform [K00922; EC 2.7.1.153]
* PIK3CB (125103868): phosphatidylinositol 4,5-bisphosphate 3-kinase catalytic subunit beta isoform [K00922; EC 2.7.1.153]
* PIK3CD (125096824): phosphatidylinositol 4,5-bisphosphate 3-kinase catalytic subunit delta isoform isoform X1 [K00922; EC 2.7.1.153]
* PIK3R1 (125099801): phosphatidylinositol 3-kinase regulatory subunit alpha isoform X1 [K02649]
* PIK3R2 (125082268): phosphatidylinositol 3-kinase regulatory subunit beta [K02649]
* PIK3R3 (125097558): phosphatidylinositol 3-kinase regulatory subunit gamma [K02649]
* AKT3 (125086439): RAC-gamma serine/threonine-protein kinase isoform X1 [K04456; EC 2.7.11.1]
* AKT1 (125104283): RAC-alpha serine/threonine-protein kinase [K04456; EC 2.7.11.1]
* AKT2 (125089561): RAC-beta serine/threonine-protein kinase isoform X1 [K04456; EC 2.7.11.1]
* RPS6KB2 (125079637): ribosomal protein S6 kinase beta-2 isoform X1 [K04688; EC 2.7.11.1]
* RPS6KB1 (125088191): ribosomal protein S6 kinase beta-1 isoform X1 [K04688; EC 2.7.11.1]
* PLCG1 (125109927): 1-phosphatidylinositol 4,5-bisphosphate phosphodiesterase gamma-1 isoform X1 [K01116; EC 3.1.4.11]
* PLCG2 (125089755): 1-phosphatidylinositol 4,5-bisphosphate phosphodiesterase gamma-2 isoform X1 [K05859; EC 3.1.4.11]
* PRKCD (125078754): protein kinase C delta type [K06068; EC 2.7.11.13]
* PRKCE (125109503): protein kinase C epsilon type isoform X1 [K18050; EC 2.7.11.13]
* RAF1 (125108469): RAF proto-oncogene serine/threonine-protein kinase isoform X1 [K04366; EC 2.7.11.1]
* MAP2K1 (125105594): dual specificity mitogen-activated protein kinase kinase 1 isoform X1 [K04368; EC 2.7.12.2]
* MAPK1 (125081690): mitogen-activated protein kinase 1 [K04371; EC 2.7.11.24]
* MAPK3 (125090203): mitogen-activated protein kinase 3 [K04371; EC 2.7.11.24]
* PLA2G4A (125086218): cytosolic phospholipase A2 isoform X1 [K16342; EC 3.1.1.4]
* 125104288: cytosolic phospholipase A2 beta isoform X1 [K16342; EC 3.1.1.4]
* PLA2G4D (125104913): cytosolic phospholipase A2 delta-like isoform X1 [K16342; EC 3.1.1.4]
* PLA2G4E (125104914): cytosolic phospholipase A2 epsilon isoform X1 [K16342; EC 3.1.1.4]
* PLA2G4F (125105491): cytosolic phospholipase A2 zeta-like [K16342; EC 3.1.1.4]
* PLA2G6 (125106537): 85/88 kDa calcium-independent phospholipase A2 isoform X1 [K16343; EC 3.1.1.4]
* MARCKS (125102674): myristoylated alanine-rich C-kinase substrate [K12561]
* MARCKSL1 (125098209): MARCKS-related protein [K13536]
* PLD1 (125100378): phospholipase D1 isoform X1 [K01115; EC 3.1.4.4]
* PLD2 (125087157): phospholipase D2 isoform X1 [K01115; EC 3.1.4.4]
* PLPP1 (125099883): phospholipid phosphatase 1 isoform X1 [K01080; EC 3.1.3.4, 3.1.3.113, 3.1.3.114, 3.1.3.115]
* PLPP2 (125087640): phospholipid phosphatase 2 isoform X1 [K01080; EC 3.1.3.4, 3.1.3.113, 3.1.3.114, 3.1.3.115]
* PLPP3 (125097861): phospholipid phosphatase 3 [K01080; EC 3.1.3.4, 3.1.3.113, 3.1.3.114, 3.1.3.115]
* SPHK1 (125086829): sphingosine kinase 1-like isoform X1 [K04718; EC 2.7.1.91]
* SPHK2 (125088644): sphingosine kinase 2 isoform X1 [K04718; EC 2.7.1.91]
* PRKCA (125087644): protein kinase C alpha type isoform X1 [K02677; EC 2.7.11.13]
* PRKCB (125090366): protein kinase C beta type [K19662; EC 2.7.11.13]
* PRKCG (125089171): protein kinase C gamma type [K19663; EC 2.7.11.13]
* NCF1 (125090471): neutrophil cytosol factor 1 [K08011]
* GSN (125083238): gelsolin isoform X1 [K05768]
* SCIN (125080790): scinderin [K05768]
* VAV1 (125086186): guanine nucleotide exchange factor VAV [K05730]
* VAV3 (125097010): guanine nucleotide exchange factor VAV [K05730]
* VAV2 (125083191): guanine nucleotide exchange factor VAV [K05730]
* 125107993: cell division control protein 42 homolog [K04393]
* 125094750: cell division control protein 42 homolog [K04393]
* CDC42 (125097697): cell division control protein 42 homolog isoform X1 [K04393]
* WAS (125092194): wiskott-Aldrich syndrome protein isoform X1 [K05747]
* VASP (125090033): vasodilator-stimulated phosphoprotein isoform X1 [K06274]
* ACTR2 (125108728): actin-related protein 2 isoform X1 [K17260]
* 125103129: LOW QUALITY PROTEIN: actin-related protein 3-like [K18584]
* ACTR3 (125095958): actin-related protein 3 [K18584]
* ACTR3B (125080717): actin-related protein 3B isoform X1 [K18584]
* 125105596: LOW QUALITY PROTEIN: actin-related protein 3B-like [K18584]
* 125100740: actin-related protein 2/3 complex subunit 1A [K05757]
* 125100881: actin-related protein 2/3 complex subunit 1A-like [K05757]
* ARPC1B (125090250): actin-related protein 2/3 complex subunit 1B [K05757]
* ARPC1A (125090251): actin-related protein 2/3 complex subunit 1A [K05757]
* ARPC2 (125095082): actin-related protein 2/3 complex subunit 2 [K05758]
* 125087769: actin-related protein 2/3 complex subunit 2-like [K05758]
* 125091865: actin-related protein 2/3 complex subunit 3 [K05756]
* 125089149: actin-related protein 2/3 complex subunit 3-like [K05756]
* ARPC3 (125082193): actin-related protein 2/3 complex subunit 3 [K05756]
* 125082686: actin-related protein 2/3 complex subunit 3-like [K05756]
* ARPC4 (125109009): actin-related protein 2/3 complex subunit 4 [K05755]
* ARPC5L (125083440): actin-related protein 2/3 complex subunit 5-like protein [K05754]
* ARPC5 (125086051): actin-related protein 2/3 complex subunit 5 [K05754]
* RAC1 (125090900): ras-related C3 botulinum toxin substrate 1 [K04392]
* 125101158: ras-related C3 botulinum toxin substrate 1-like [K04392]
* RAC2 (125107249): Ras-related C3 botulinum toxin substrate 2 [K07860]
* WASF1 (125102283): wiskott-Aldrich syndrome protein family member 1 isoform X1 [K05753]
* WASF2 (125097205): wiskott-Aldrich syndrome protein family member 2 [K05748]
* WASF3 (125096211): wiskott-Aldrich syndrome protein family member 3 isoform X1 [K06083]
* PAK1 (125080073): serine/threonine-protein kinase PAK 1 [K04409; EC 2.7.11.1]
* LIMK1 (125091056): LIM domain kinase 1 isoform X1 [K05743; EC 2.7.11.1]
* LIMK2 (125082483): LIM domain kinase 2 isoform X1 [K05744; EC 2.7.11.1]
* CFL1 (125079000): cofilin-1 isoform X1 [K05765]
* CFL2 (125104580): cofilin-2 [K05765]
* PIP5K1B (125084047): phosphatidylinositol 4-phosphate 5-kinase type-1 beta isoform X1 [K00889; EC 2.7.1.68]
* PIP5K1A (125097437): phosphatidylinositol 4-phosphate 5-kinase type-1 alpha isoform X1 [K00889; EC 2.7.1.68]
* ARF6 (125105214): ADP-ribosylation factor 6 [K07941]
* CRK (125087250): C-crk adapter molecule crk [K04438]
* CRKL (125082002): C-crk adapter molecule crk [K04438]
* DOCK1 (125085231): dedicator of cytokinesis protein 1 isoform X1 [K13708]
* ASAP2 (125108360): LOW QUALITY PROTEIN: arf-GAP with SH3 domain, ANK repeat and PH domain-containing protein 2-like [K12488]
* ASAP3 (125098322): arf-GAP with SH3 domain, ANK repeat and PH domain-containing protein 3 isoform X1 [K12488]
* ASAP1 (125099154): arf-GAP with SH3 domain, ANK repeat and PH domain-containing protein 1 isoform X1 [K12488]
* INPP5D (125095226): phosphatidylinositol 3,4,5-trisphosphate 5-phosphatase 1 isoform X1 [K03084; EC 3.1.3.86]
* INPPL1 (125078936): phosphatidylinositol 3,4,5-trisphosphate 5-phosphatase 2 isoform X1 [K15909; EC 3.1.3.86]
* GAB2 (125078469): GRB2-associated-binding protein 2 [K08091]
* LAT (125090866): linker for activation of T cells family member 1 [K07362]
* DNM2 (125084707): dynamin-2 isoform X1 [K23484; EC 3.6.5.5]
* BIN1 (125096061): myc box-dependent-interacting protein 1 isoform X1 [K12562]
* AMPH (125081082): amphiphysin isoform X1 [K12562]
* MYO10 (125101314): unconventional myosin-X [K12559]

Compounds on the reference map, across all species:
Calcium cation; Diacylglycerol; Arachidonate; Phosphatidate; D-myo-Inositol 1,4,5-trisphosphate; 1-Phosphatidyl-D-myo-inositol 4,5-bisphosphate; Phosphatidylinositol-3,4,5-trisphosphate; Sphingosine 1-phosphate

Related pathways:
* Calcium signaling pathway; Lysosome; Endocytosis; Regulation of actin cytoskeleton
